Inositol phosphate metabolism - Parasphingorhabdus halotolerans
KEGG pathway phao00562
Organism: Parasphingorhabdus halotolerans (Prokaryotes > Bacteria > Alphaproteobacteria > Parasphingorhabdus)
Derived from the reference map by orthology, which does not show that the pathway is active here.
Class: Metabolism > Carbohydrate metabolism

[Reactions]
- 1D-myo-Inositol 3-phosphate => myo-Inositol. 1D-myo-Inositol 3-phosphate + H2O <=> myo-Inositol + Orthophosphate (R01187, EC 3.1.3.25). Catalysed by myo-inositol-1(or 4)-monophosphatase: HF685_01105, HF685_04915.
- Inositol 1-phosphate => myo-Inositol. Inositol 1-phosphate + H2O <=> myo-Inositol + Orthophosphate (R01185, EC 3.1.3.25). Catalysed by myo-inositol-1(or 4)-monophosphatase: HF685_01105, HF685_04915.
- myo-Inositol <=> 2,4,6/3,5-Pentahydroxycyclohexanone. myo-Inositol + NAD+ <=> 2,4,6/3,5-Pentahydroxycyclohexanone + NADH + H+ (R01183, EC 1.1.1.18). Catalysed by myo-inositol 2-dehydrogenase / D-chiro-inositol 1-dehydrogenase: HF685_13815.
- 3-Oxopropanoate => Acetyl-CoA. 3-Oxopropanoate + CoA + NAD+ <=> Acetyl-CoA + CO2 + NADH + H+ (R00705, EC 1.2.1.18, 1.2.1.27). Catalysed by malonate-semialdehyde dehydrogenase (acetylating) / methylmalonate-semialdehyde dehydrogenase: HF685_06660.
- 3-Oxopropanoate => Acetyl-CoA. 3-Oxopropanoate + CoA + NADP+ <=> Acetyl-CoA + CO2 + NADPH + H+ (R00706, EC 1.2.1.18). Catalysed by malonate-semialdehyde dehydrogenase (acetylating) / methylmalonate-semialdehyde dehydrogenase: HF685_06660.
- Glycerone phosphate => D-Glyceraldehyde 3-phosphate. D-Glyceraldehyde 3-phosphate <=> Glycerone phosphate (R01015, EC 5.3.1.1). Catalysed by triosephosphate isomerase (TIM): HF685_01295.
- myo-Inositol 4-phosphate => myo-Inositol. myo-Inositol 4-phosphate + H2O <=> myo-Inositol + Orthophosphate (R01186, EC 3.1.3.25). Catalysed by myo-inositol-1(or 4)-monophosphatase: HF685_01105, HF685_04915.
- 1D-chiro-Inositol <=> 1-Keto-D-chiro-inositol. 1D-chiro-Inositol + NAD+ <=> 1-Keto-D-chiro-inositol + NADH + H+ (R09951, EC 1.1.1.369). Catalysed by myo-inositol 2-dehydrogenase / D-chiro-inositol 1-dehydrogenase: HF685_13815.
